Transport, extracellular in Eggerthella lenta W1BHI6
Subsystem of AGORA2 Eggerthella lenta W1BHI6, a genome-scale metabolic model of Eggerthella lenta W1BHI6, version 2.01. It holds 103 reactions and 128 genes.

1. 2-Oxobutanoate transport via proton symport, reversible
   2-Oxobutanoate [extracellular space] + H+ [extracellular space] <-> 2-Oxobutanoate [cytosol] + H+ [cytosol]

2. acetate transporter
   Acetate [extracellular space] <-> Acetate [cytosol]

3. Adenosine Transport Cnt3
   Adenosine [extracellular space] + H+ [extracellular space] <-> Adenosine [cytosol] + H+ [cytosol]

4. Adenosylcobalamin transport via ABC system
   Adenosylcobalamin [extracellular space] + ATP [cytosol] + H2O [cytosol] -> Adenosylcobalamin [cytosol] + ADP [cytosol] + H+ [cytosol] + phosphate [cytosol]
   Genes: (Eggerthella_lenta_W1BHI6.CDS.2279_CDS or Eggerthella_lenta_W1BHI6.CDS.2279) and unknown genes

5. L-alanyl-L-aspartate transport via ABC system
   L-alanyl-L-aspartate [extracellular space] + ATP [cytosol] + H2O [cytosol] -> ADP [cytosol] + L-alanyl-L-aspartate [cytosol] + H+ [cytosol] + phosphate [cytosol]
   Genes: (Eggerthella_lenta_W1BHI6.CDS.53_CDS or Eggerthella_lenta_W1BHI6.CDS.1496_CDS or Eggerthella_lenta_W1BHI6.CDS.53 or Eggerthella_lenta_W1BHI6.CDS.1496) or (Eggerthella_lenta_W1BHI6.CDS.55 or Eggerthella_lenta_W1BHI6.CDS.55_CDS) or (Eggerthella_lenta_W1BHI6.CDS.54 or Eggerthella_lenta_W1BHI6.CDS.54_CDS) or (Eggerthella_lenta_W1BHI6.CDS.2793 or Eggerthella_lenta_W1BHI6.CDS.2793_CDS) or (Eggerthella_lenta_W1BHI6.CDS.57_CDS or Eggerthella_lenta_W1BHI6.CDS.57)

6. L-alanyl-L-glutamine transport via ABC system
   L-alanyl-L-glutamine [extracellular space] + ATP [cytosol] + H2O [cytosol] -> ADP [cytosol] + L-alanyl-L-glutamine [cytosol] + H+ [cytosol] + phosphate [cytosol]
   Genes: (Eggerthella_lenta_W1BHI6.CDS.53_CDS or Eggerthella_lenta_W1BHI6.CDS.1496 or Eggerthella_lenta_W1BHI6.CDS.53 or Eggerthella_lenta_W1BHI6.CDS.1496_CDS) or (Eggerthella_lenta_W1BHI6.CDS.55_CDS or Eggerthella_lenta_W1BHI6.CDS.55) or (Eggerthella_lenta_W1BHI6.CDS.54 or Eggerthella_lenta_W1BHI6.CDS.54_CDS) or (Eggerthella_lenta_W1BHI6.CDS.2793_CDS or Eggerthella_lenta_W1BHI6.CDS.2793) or (Eggerthella_lenta_W1BHI6.CDS.57_CDS or Eggerthella_lenta_W1BHI6.CDS.57)

7. L-alanyl-L-glutamate transport via ABC system
   L-alanyl-L-glutamate [extracellular space] + ATP [cytosol] + H2O [cytosol] -> ADP [cytosol] + L-alanyl-L-glutamate [cytosol] + H+ [cytosol] + phosphate [cytosol]
   Genes: (Eggerthella_lenta_W1BHI6.CDS.53 or Eggerthella_lenta_W1BHI6.CDS.1496_CDS or Eggerthella_lenta_W1BHI6.CDS.1496 or Eggerthella_lenta_W1BHI6.CDS.53_CDS) or (Eggerthella_lenta_W1BHI6.CDS.55_CDS or Eggerthella_lenta_W1BHI6.CDS.55) or (Eggerthella_lenta_W1BHI6.CDS.54 or Eggerthella_lenta_W1BHI6.CDS.54_CDS) or (Eggerthella_lenta_W1BHI6.CDS.2793 or Eggerthella_lenta_W1BHI6.CDS.2793_CDS) or (Eggerthella_lenta_W1BHI6.CDS.57 or Eggerthella_lenta_W1BHI6.CDS.57_CDS)

8. L-alanylglycine transport via ABC system
   L-alanylglycine [extracellular space] + ATP [cytosol] + H2O [cytosol] -> ADP [cytosol] + L-alanylglycine [cytosol] + H+ [cytosol] + phosphate [cytosol]
   Genes: (Eggerthella_lenta_W1BHI6.CDS.53_CDS or Eggerthella_lenta_W1BHI6.CDS.1496 or Eggerthella_lenta_W1BHI6.CDS.53 or Eggerthella_lenta_W1BHI6.CDS.1496_CDS) or (Eggerthella_lenta_W1BHI6.CDS.55 or Eggerthella_lenta_W1BHI6.CDS.55_CDS) or (Eggerthella_lenta_W1BHI6.CDS.54_CDS or Eggerthella_lenta_W1BHI6.CDS.54) or (Eggerthella_lenta_W1BHI6.CDS.2793_CDS or Eggerthella_lenta_W1BHI6.CDS.2793) or (Eggerthella_lenta_W1BHI6.CDS.57_CDS or Eggerthella_lenta_W1BHI6.CDS.57)

9. L-alanyl-L-histidine transport via ABC system
   L-alanyl-L-histidine [extracellular space] + ATP [cytosol] + H2O [cytosol] -> ADP [cytosol] + L-alanyl-L-histidine [cytosol] + H+ [cytosol] + phosphate [cytosol]
   Genes: (Eggerthella_lenta_W1BHI6.CDS.53_CDS or Eggerthella_lenta_W1BHI6.CDS.1496 or Eggerthella_lenta_W1BHI6.CDS.53 or Eggerthella_lenta_W1BHI6.CDS.1496_CDS) or (Eggerthella_lenta_W1BHI6.CDS.55_CDS or Eggerthella_lenta_W1BHI6.CDS.55) or (Eggerthella_lenta_W1BHI6.CDS.54 or Eggerthella_lenta_W1BHI6.CDS.54_CDS) or (Eggerthella_lenta_W1BHI6.CDS.2793_CDS or Eggerthella_lenta_W1BHI6.CDS.2793) or (Eggerthella_lenta_W1BHI6.CDS.57 or Eggerthella_lenta_W1BHI6.CDS.57_CDS)

10. L-alanyl-L-leucine transport via ABC system
   L-alanyl-L-leucine [extracellular space] + ATP [cytosol] + H2O [cytosol] -> ADP [cytosol] + L-alanyl-L-leucine [cytosol] + H+ [cytosol] + phosphate [cytosol]
   Genes: (Eggerthella_lenta_W1BHI6.CDS.53 or Eggerthella_lenta_W1BHI6.CDS.1496_CDS or Eggerthella_lenta_W1BHI6.CDS.1496 or Eggerthella_lenta_W1BHI6.CDS.53_CDS) or (Eggerthella_lenta_W1BHI6.CDS.55 or Eggerthella_lenta_W1BHI6.CDS.55_CDS) or (Eggerthella_lenta_W1BHI6.CDS.54_CDS or Eggerthella_lenta_W1BHI6.CDS.54) or (Eggerthella_lenta_W1BHI6.CDS.2793 or Eggerthella_lenta_W1BHI6.CDS.2793_CDS) or (Eggerthella_lenta_W1BHI6.CDS.57 or Eggerthella_lenta_W1BHI6.CDS.57_CDS)

11. L-alanyl-L-threonine transport via ABC system
   L-alanyl-L-threonine [extracellular space] + ATP [cytosol] + H2O [cytosol] -> ADP [cytosol] + L-alanyl-L-threonine [cytosol] + H+ [cytosol] + phosphate [cytosol]
   Genes: (Eggerthella_lenta_W1BHI6.CDS.53_CDS or Eggerthella_lenta_W1BHI6.CDS.53 or Eggerthella_lenta_W1BHI6.CDS.1496_CDS or Eggerthella_lenta_W1BHI6.CDS.1496) or (Eggerthella_lenta_W1BHI6.CDS.55_CDS or Eggerthella_lenta_W1BHI6.CDS.55) or (Eggerthella_lenta_W1BHI6.CDS.54_CDS or Eggerthella_lenta_W1BHI6.CDS.54) or (Eggerthella_lenta_W1BHI6.CDS.2793_CDS or Eggerthella_lenta_W1BHI6.CDS.2793) or (Eggerthella_lenta_W1BHI6.CDS.57 or Eggerthella_lenta_W1BHI6.CDS.57_CDS)

12. L-Alanine Reversible Transport via Proton Symport
   L-alanine [extracellular space] + H+ [extracellular space] <-> L-alanine [cytosol] + H+ [cytosol]

13. Allatoin transport in via proton symport
   Allantoin [extracellular space] + H+ [extracellular space] <-> Allantoin [cytosol] + H+ [cytosol]
   Genes: Eggerthella_lenta_W1BHI6.CDS.1060 or Eggerthella_lenta_W1BHI6.CDS.2598 or Eggerthella_lenta_W1BHI6.CDS.2598_CDS or Eggerthella_lenta_W1BHI6.CDS.1060_CDS

14. L arginine transport in via proton symport
   L-arginine [extracellular space] + H+ [extracellular space] -> L-arginine [cytosol] + H+ [cytosol]

15. Y+Lat2 Utilized Transport
   L-arginine [extracellular space] + Ornithine [cytosol] <-> L-arginine [cytosol] + Ornithine [extracellular space]
   Genes: Eggerthella_lenta_W1BHI6.CDS.2207 or Eggerthella_lenta_W1BHI6.CDS.1927 or Eggerthella_lenta_W1BHI6.CDS.612 or Eggerthella_lenta_W1BHI6.CDS.1927_CDS or Eggerthella_lenta_W1BHI6.CDS.2207_CDS or Eggerthella_lenta_W1BHI6.CDS.612_CDS or Eggerthella_lenta_W1BHI6.CDS.1146 or Eggerthella_lenta_W1BHI6.CDS.1331_CDS or Eggerthella_lenta_W1BHI6.CDS.1857 or Eggerthella_lenta_W1BHI6.CDS.2946_CDS or Eggerthella_lenta_W1BHI6.CDS.2946 or Eggerthella_lenta_W1BHI6.CDS.3048_CDS or Eggerthella_lenta_W1BHI6.CDS.1857_CDS or Eggerthella_lenta_W1BHI6.CDS.3048 or Eggerthella_lenta_W1BHI6.CDS.1331 or Eggerthella_lenta_W1BHI6.CDS.1146_CDS

16. L-asparagine reversible transport via proton symport
   L-asparagine [extracellular space] + H+ [extracellular space] <-> L-asparagine [cytosol] + H+ [cytosol]

17. arsenite transport via diffusion
   arsenite [extracellular space] <-> arsenite [cytosol]
   Genes: Eggerthella_lenta_W1BHI6.CDS.999_CDS or Eggerthella_lenta_W1BHI6.CDS.999

18. Arsenate transport via permease
   arsenate [extracellular space] <-> arsenate [cytosol]
   Genes: Eggerthella_lenta_W1BHI6.CDS.999 or Eggerthella_lenta_W1BHI6.CDS.999_CDS

19. Biotin transport via ABC system
   ATP [cytosol] + Biotin [extracellular space] + H2O [cytosol] -> ADP [cytosol] + Biotin [cytosol] + H+ [cytosol] + phosphate [cytosol]
   Genes: Eggerthella_lenta_W1BHI6.CDS.1345_CDS or Eggerthella_lenta_W1BHI6.CDS.1345

20. Benzamide transport via proton symport
   Benzamide [extracellular space] + H+ [extracellular space] <-> Benzamide [cytosol] + H+ [cytosol]

21. beta-glucuronidase reaction product export Benzoate
   benzoate [cytosol] -> benzoate [extracellular space]

22. Calcium transport via proton antiport, irreversible
   calcium(2+) [extracellular space] + H+ [cytosol] -> calcium(2+) [cytosol] + H+ [extracellular space]

23. Cob(1)alamin transport via ABC system, EC 3.6.3.33
   ATP [cytosol] + Cob(I)alamin [extracellular space] + H2O [cytosol] -> ADP [cytosol] + Cob(I)alamin [cytosol] + H+ [cytosol] + phosphate [cytosol]
   Genes: unknown gene and (Eggerthella_lenta_W1BHI6.CDS.2279_CDS or Eggerthella_lenta_W1BHI6.CDS.2279) and unknown genes

24. Cob(II)alamin transport via ABC system
   ATP [cytosol] + Cob(II)alamin [extracellular space] + H2O [cytosol] -> ADP [cytosol] + Cob(II)alamin [cytosol] + H+ [cytosol] + phosphate [cytosol]
   Genes: unknown gene and (Eggerthella_lenta_W1BHI6.CDS.2279 or Eggerthella_lenta_W1BHI6.CDS.2279_CDS) and unknown gene

25. cadmium transport out via ABC system, EC 3.6.3.3, 3.6.3.46
   ATP [cytosol] + Cadmium [cytosol] + H2O [cytosol] -> ADP [cytosol] + Cadmium [extracellular space] + H+ [cytosol] + phosphate [cytosol]
   Genes: Eggerthella_lenta_W1BHI6.CDS.2302 or Eggerthella_lenta_W1BHI6.CDS.2302_CDS or Eggerthella_lenta_W1BHI6.CDS.2865 or Eggerthella_lenta_W1BHI6.CDS.2874_CDS or Eggerthella_lenta_W1BHI6.CDS.2874 or Eggerthella_lenta_W1BHI6.CDS.2865_CDS

26. L-cysteinylglycine transport via ABC system
   ATP [cytosol] + L-cysteinylglycine [extracellular space] + H2O [cytosol] -> ADP [cytosol] + L-cysteinylglycine [cytosol] + H+ [cytosol] + phosphate [cytosol]
   Genes: (Eggerthella_lenta_W1BHI6.CDS.53_CDS or Eggerthella_lenta_W1BHI6.CDS.1496 or Eggerthella_lenta_W1BHI6.CDS.53 or Eggerthella_lenta_W1BHI6.CDS.1496_CDS) or (Eggerthella_lenta_W1BHI6.CDS.55_CDS or Eggerthella_lenta_W1BHI6.CDS.55) or (Eggerthella_lenta_W1BHI6.CDS.54_CDS or Eggerthella_lenta_W1BHI6.CDS.54) or (Eggerthella_lenta_W1BHI6.CDS.2793_CDS or Eggerthella_lenta_W1BHI6.CDS.2793) or (Eggerthella_lenta_W1BHI6.CDS.57 or Eggerthella_lenta_W1BHI6.CDS.57_CDS)

27. choline transport via ABC system
   ATP [cytosol] + Choline [extracellular space] + H2O [cytosol] -> ADP [cytosol] + Choline [cytosol] + H+ [cytosol] + phosphate [cytosol]
   Genes: (Eggerthella_lenta_W1BHI6.CDS.2533 or Eggerthella_lenta_W1BHI6.CDS.2533_CDS) and unknown genes

28. Choline ABC transport
   ATP [cytosol] + Choline sulfate [extracellular space] + H2O [cytosol] -> ADP [cytosol] + Choline sulfate [cytosol] + H+ [cytosol] + phosphate [cytosol]
   Genes: unknown gene and (Eggerthella_lenta_W1BHI6.CDS.2533_CDS or Eggerthella_lenta_W1BHI6.CDS.2533) and unknown genes

29. CO2 Transporter via Diffusion
   CO2 [extracellular space] <-> CO2 [cytosol]

30. cobalt transport in/out via permease (no H+)
   Co2+ [cytosol] <-> Co2+ [extracellular space]
   Genes: Eggerthella_lenta_W1BHI6.CDS.1228 or Eggerthella_lenta_W1BHI6.CDS.1228_CDS

31. L-carnitine transport via ABC system
   ATP [cytosol] + L-Carnitine [extracellular space] + H2O [cytosol] -> ADP [cytosol] + L-Carnitine [cytosol] + H+ [cytosol] + phosphate [cytosol]
   Genes: unknown genes and (Eggerthella_lenta_W1BHI6.CDS.2533_CDS or Eggerthella_lenta_W1BHI6.CDS.2533) and unknown gene

32. cytosine transport in via proton symport
   cytosine [extracellular space] + H+ [extracellular space] -> cytosine [cytosol] + H+ [cytosol]
   Genes: Eggerthella_lenta_W1BHI6.CDS.1060 or Eggerthella_lenta_W1BHI6.CDS.2598 or Eggerthella_lenta_W1BHI6.CDS.2598_CDS or Eggerthella_lenta_W1BHI6.CDS.1060_CDS

33. M-diaminopimelic acid ABC transport
   meso-2,6-Diaminoheptanedioate [extracellular space] + ATP [cytosol] + H2O [cytosol] -> meso-2,6-Diaminoheptanedioate [cytosol] + ADP [cytosol] + H+ [cytosol] + phosphate [cytosol]

34. iron (II) transport via ABC system
   ATP [cytosol] + Fe2+ [extracellular space] + H2O [cytosol] -> ADP [cytosol] + Fe2+ [cytosol] + H+ [cytosol] + phosphate [cytosol]
   Genes: Eggerthella_lenta_W1BHI6.CDS.721 or Eggerthella_lenta_W1BHI6.CDS.1633 or Eggerthella_lenta_W1BHI6.CDS.721_CDS or Eggerthella_lenta_W1BHI6.CDS.1633_CDS

35. iron (III) transport via ABC system, EC 3.6.3.30
   ATP [cytosol] + Fe3+ [extracellular space] + H2O [cytosol] -> ADP [cytosol] + Fe3+ [cytosol] + H+ [cytosol] + phosphate [cytosol]

36. Folate Transport via Proton Symport
   Folate [extracellular space] + H+ [extracellular space] <-> Folate [cytosol] + H+ [cytosol]

37. formate transport in via proton symport
   Formate [extracellular space] + H+ [extracellular space] <-> Formate [cytosol] + H+ [cytosol]
   Genes: Eggerthella_lenta_W1BHI6.CDS.475 or Eggerthella_lenta_W1BHI6.CDS.475_CDS

38. fumarate irreversible transport via symport
   Fumarate [extracellular space] + H+ [extracellular space] -> Fumarate [cytosol] + H+ [cytosol]

39. L-glutamine transport via ABC system, EC 3.6.3.21
   ATP [cytosol] + L-glutamine [extracellular space] + H2O [cytosol] -> ADP [cytosol] + L-glutamine [cytosol] + H+ [cytosol] + phosphate [cytosol]
   Genes: unknown genes and (Eggerthella_lenta_W1BHI6.CDS.2584_CDS or Eggerthella_lenta_W1BHI6.CDS.2584)

40. 4-aminobutyrate/glutamate antiport
   4-Aminobutanoate [cytosol] + L-glutamate [extracellular space] <-> 4-Aminobutanoate [extracellular space] + L-glutamate [cytosol]
   Genes: Eggerthella_lenta_W1BHI6.CDS.2956_CDS or Eggerthella_lenta_W1BHI6.CDS.2956

41. Glycyl-L-asparagine transport via ABC system
   ATP [cytosol] + Glycyl-L-asparagine [extracellular space] + H2O [cytosol] -> ADP [cytosol] + Glycyl-L-asparagine [cytosol] + H+ [cytosol] + phosphate [cytosol]
   Genes: (Eggerthella_lenta_W1BHI6.CDS.53_CDS or Eggerthella_lenta_W1BHI6.CDS.53 or Eggerthella_lenta_W1BHI6.CDS.1496_CDS or Eggerthella_lenta_W1BHI6.CDS.1496) or (Eggerthella_lenta_W1BHI6.CDS.55_CDS or Eggerthella_lenta_W1BHI6.CDS.55) or (Eggerthella_lenta_W1BHI6.CDS.54_CDS or Eggerthella_lenta_W1BHI6.CDS.54) or (Eggerthella_lenta_W1BHI6.CDS.2793 or Eggerthella_lenta_W1BHI6.CDS.2793_CDS) or (Eggerthella_lenta_W1BHI6.CDS.57 or Eggerthella_lenta_W1BHI6.CDS.57_CDS)

42. Glycyl-L-aspartate transport via ABC system
   ATP [cytosol] + Glycyl-L-aspartate [extracellular space] + H2O [cytosol] -> ADP [cytosol] + Glycyl-L-aspartate [cytosol] + H+ [cytosol] + phosphate [cytosol]
   Genes: (Eggerthella_lenta_W1BHI6.CDS.53 or Eggerthella_lenta_W1BHI6.CDS.1496_CDS or Eggerthella_lenta_W1BHI6.CDS.1496 or Eggerthella_lenta_W1BHI6.CDS.53_CDS) or (Eggerthella_lenta_W1BHI6.CDS.55 or Eggerthella_lenta_W1BHI6.CDS.55_CDS) or (Eggerthella_lenta_W1BHI6.CDS.54 or Eggerthella_lenta_W1BHI6.CDS.54_CDS) or (Eggerthella_lenta_W1BHI6.CDS.2793_CDS or Eggerthella_lenta_W1BHI6.CDS.2793) or (Eggerthella_lenta_W1BHI6.CDS.57_CDS or Eggerthella_lenta_W1BHI6.CDS.57)

43. sn-Glycerol 3-phosphate transport via ABC system, EC 3.6.3.20
   ATP [cytosol] + Glycerol 3-phosphate [extracellular space] + H2O [cytosol] -> ADP [cytosol] + Glycerol 3-phosphate [cytosol] + H+ [cytosol] + phosphate [cytosol]
   Genes: Eggerthella_lenta_W1BHI6.CDS.2844_CDS or Eggerthella_lenta_W1BHI6.CDS.2844

44. Gly-Cys ABC transporter
   ATP [cytosol] + Gly-Cys [extracellular space] + H2O [cytosol] -> ADP [cytosol] + Gly-Cys [cytosol] + H+ [cytosol] + phosphate [cytosol]
   Genes: (Eggerthella_lenta_W1BHI6.CDS.53_CDS or Eggerthella_lenta_W1BHI6.CDS.53 or Eggerthella_lenta_W1BHI6.CDS.1496_CDS or Eggerthella_lenta_W1BHI6.CDS.1496) or (Eggerthella_lenta_W1BHI6.CDS.55 or Eggerthella_lenta_W1BHI6.CDS.55_CDS) or (Eggerthella_lenta_W1BHI6.CDS.54 or Eggerthella_lenta_W1BHI6.CDS.54_CDS) or (Eggerthella_lenta_W1BHI6.CDS.2793_CDS or Eggerthella_lenta_W1BHI6.CDS.2793) or (Eggerthella_lenta_W1BHI6.CDS.57 or Eggerthella_lenta_W1BHI6.CDS.57_CDS)

45. Glycyl-L-glutamine transport via ABC system
   ATP [cytosol] + Glycyl-L-glutamine [extracellular space] + H2O [cytosol] -> ADP [cytosol] + Glycyl-L-glutamine [cytosol] + H+ [cytosol] + phosphate [cytosol]
   Genes: (Eggerthella_lenta_W1BHI6.CDS.1496 or Eggerthella_lenta_W1BHI6.CDS.53 or Eggerthella_lenta_W1BHI6.CDS.1496_CDS or Eggerthella_lenta_W1BHI6.CDS.53_CDS) or (Eggerthella_lenta_W1BHI6.CDS.55 or Eggerthella_lenta_W1BHI6.CDS.55_CDS) or (Eggerthella_lenta_W1BHI6.CDS.54_CDS or Eggerthella_lenta_W1BHI6.CDS.54) or (Eggerthella_lenta_W1BHI6.CDS.2793_CDS or Eggerthella_lenta_W1BHI6.CDS.2793) or (Eggerthella_lenta_W1BHI6.CDS.57 or Eggerthella_lenta_W1BHI6.CDS.57_CDS)

46. Glycyl-L-glutamate transport via ABC system
   ATP [cytosol] + Glycyl-L-glutamate [extracellular space] + H2O [cytosol] -> ADP [cytosol] + Glycyl-L-glutamate [cytosol] + H+ [cytosol] + phosphate [cytosol]
   Genes: (Eggerthella_lenta_W1BHI6.CDS.53_CDS or Eggerthella_lenta_W1BHI6.CDS.1496 or Eggerthella_lenta_W1BHI6.CDS.53 or Eggerthella_lenta_W1BHI6.CDS.1496_CDS) or (Eggerthella_lenta_W1BHI6.CDS.55 or Eggerthella_lenta_W1BHI6.CDS.55_CDS) or (Eggerthella_lenta_W1BHI6.CDS.54_CDS or Eggerthella_lenta_W1BHI6.CDS.54) or (Eggerthella_lenta_W1BHI6.CDS.2793 or Eggerthella_lenta_W1BHI6.CDS.2793_CDS) or (Eggerthella_lenta_W1BHI6.CDS.57 or Eggerthella_lenta_W1BHI6.CDS.57_CDS)

47. Transport of Glycylleucine by the Apical Pept1 Amino Acid Transporters
   Glycylleucine [extracellular space] + H+ [extracellular space] -> Glycylleucine [cytosol] + H+ [cytosol]
   Genes: (Eggerthella_lenta_W1BHI6.CDS.53_CDS or Eggerthella_lenta_W1BHI6.CDS.1496_CDS or Eggerthella_lenta_W1BHI6.CDS.53 or Eggerthella_lenta_W1BHI6.CDS.1496) or (Eggerthella_lenta_W1BHI6.CDS.55 or Eggerthella_lenta_W1BHI6.CDS.55_CDS) or (Eggerthella_lenta_W1BHI6.CDS.54_CDS or Eggerthella_lenta_W1BHI6.CDS.54) or (Eggerthella_lenta_W1BHI6.CDS.2793 or Eggerthella_lenta_W1BHI6.CDS.2793_CDS) or (Eggerthella_lenta_W1BHI6.CDS.57_CDS or Eggerthella_lenta_W1BHI6.CDS.57)

48. Glycyl-L-methionine transport via ABC system
   ATP [cytosol] + Glycyl-L-methionine [extracellular space] + H2O [cytosol] -> ADP [cytosol] + Glycyl-L-methionine [cytosol] + H+ [cytosol] + phosphate [cytosol]
   Genes: (Eggerthella_lenta_W1BHI6.CDS.53_CDS or Eggerthella_lenta_W1BHI6.CDS.53 or Eggerthella_lenta_W1BHI6.CDS.1496_CDS or Eggerthella_lenta_W1BHI6.CDS.1496) or (Eggerthella_lenta_W1BHI6.CDS.55_CDS or Eggerthella_lenta_W1BHI6.CDS.55) or (Eggerthella_lenta_W1BHI6.CDS.54 or Eggerthella_lenta_W1BHI6.CDS.54_CDS) or (Eggerthella_lenta_W1BHI6.CDS.2793_CDS or Eggerthella_lenta_W1BHI6.CDS.2793) or (Eggerthella_lenta_W1BHI6.CDS.57 or Eggerthella_lenta_W1BHI6.CDS.57_CDS)

49. Glycyl-L-phenylalanine transport via ABC system
   ATP [cytosol] + Glycylphenylalanine [extracellular space] + H2O [cytosol] -> ADP [cytosol] + Glycylphenylalanine [cytosol] + H+ [cytosol] + phosphate [cytosol]
   Genes: (Eggerthella_lenta_W1BHI6.CDS.53_CDS or Eggerthella_lenta_W1BHI6.CDS.1496 or Eggerthella_lenta_W1BHI6.CDS.53 or Eggerthella_lenta_W1BHI6.CDS.1496_CDS) or (Eggerthella_lenta_W1BHI6.CDS.55 or Eggerthella_lenta_W1BHI6.CDS.55_CDS) or (Eggerthella_lenta_W1BHI6.CDS.54_CDS or Eggerthella_lenta_W1BHI6.CDS.54) or (Eggerthella_lenta_W1BHI6.CDS.2793_CDS or Eggerthella_lenta_W1BHI6.CDS.2793) or (Eggerthella_lenta_W1BHI6.CDS.57 or Eggerthella_lenta_W1BHI6.CDS.57_CDS)

50. Glycyl-L-proline transport via ABC system
   ATP [cytosol] + Glycylproline [extracellular space] + H2O [cytosol] -> ADP [cytosol] + Glycylproline [cytosol] + H+ [cytosol] + phosphate [cytosol]
   Genes: (Eggerthella_lenta_W1BHI6.CDS.53_CDS or Eggerthella_lenta_W1BHI6.CDS.1496_CDS or Eggerthella_lenta_W1BHI6.CDS.53 or Eggerthella_lenta_W1BHI6.CDS.1496) or (Eggerthella_lenta_W1BHI6.CDS.55_CDS or Eggerthella_lenta_W1BHI6.CDS.55) or (Eggerthella_lenta_W1BHI6.CDS.54 or Eggerthella_lenta_W1BHI6.CDS.54_CDS) or (Eggerthella_lenta_W1BHI6.CDS.2793_CDS or Eggerthella_lenta_W1BHI6.CDS.2793) or (Eggerthella_lenta_W1BHI6.CDS.57 or Eggerthella_lenta_W1BHI6.CDS.57_CDS)

51. Glycyl-L-tyrosine transport via ABC system
   ATP [cytosol] + Glycyl-L-tyrosine [extracellular space] + H2O [cytosol] -> ADP [cytosol] + Glycyl-L-tyrosine [cytosol] + H+ [cytosol] + phosphate [cytosol]
   Genes: (Eggerthella_lenta_W1BHI6.CDS.1496 or Eggerthella_lenta_W1BHI6.CDS.1496_CDS or Eggerthella_lenta_W1BHI6.CDS.53 or Eggerthella_lenta_W1BHI6.CDS.53_CDS) or (Eggerthella_lenta_W1BHI6.CDS.55 or Eggerthella_lenta_W1BHI6.CDS.55_CDS) or (Eggerthella_lenta_W1BHI6.CDS.54_CDS or Eggerthella_lenta_W1BHI6.CDS.54) or (Eggerthella_lenta_W1BHI6.CDS.2793 or Eggerthella_lenta_W1BHI6.CDS.2793_CDS) or (Eggerthella_lenta_W1BHI6.CDS.57_CDS or Eggerthella_lenta_W1BHI6.CDS.57)

52. H2O Transport via Diffusion
   H2O [extracellular space] <-> H2O [cytosol]

53. hydrogen transport
   Hydrogen [cytosol] <-> Hydrogen [extracellular space]

54. Heme transport via ABC system, EC 3.6.3.41
   ATP [cytosol] + H2O [cytosol] + Protoheme [extracellular space] -> ADP [cytosol] + H+ [cytosol] + Protoheme [cytosol] + phosphate [cytosol]

55. Mercury (Hg+2) ABC transporter
   ATP [cytosol] + H2O [cytosol] + Hg2+ [cytosol] -> ADP [cytosol] + H+ [cytosol] + Hg2+ [extracellular space] + phosphate [cytosol]
   Genes: Eggerthella_lenta_W1BHI6.CDS.2302 or Eggerthella_lenta_W1BHI6.CDS.2302_CDS or Eggerthella_lenta_W1BHI6.CDS.2874 or Eggerthella_lenta_W1BHI6.CDS.2865 or Eggerthella_lenta_W1BHI6.CDS.2874_CDS or Eggerthella_lenta_W1BHI6.CDS.2865_CDS

56. Hypoxanthine Transport
   Hypoxanthine [extracellular space] <-> Hypoxanthine [cytosol]
   Genes: Eggerthella_lenta_W1BHI6.CDS.1833_CDS or Eggerthella_lenta_W1BHI6.CDS.1833

57. L-isoleucine reversible transport via proton symport
   H+ [extracellular space] + L-isoleucine [extracellular space] <-> H+ [cytosol] + L-isoleucine [cytosol]
   Genes: Eggerthella_lenta_W1BHI6.CDS.322 or Eggerthella_lenta_W1BHI6.CDS.322_CDS

58. L-leucine reversible transport via proton symport
   H+ [extracellular space] + L-leucine [extracellular space] <-> H+ [cytosol] + L-leucine [cytosol]
   Genes: Eggerthella_lenta_W1BHI6.CDS.322 or Eggerthella_lenta_W1BHI6.CDS.322_CDS

59. L-Lactate Reversible Transport via Proton Symport
   H+ [extracellular space] + L-lactate [extracellular space] <-> H+ [cytosol] + L-lactate [cytosol]

60. L-methionyl-L-alanine transport via ABC system
   ATP [cytosol] + H2O [cytosol] + L-methionyl-L-alanine [extracellular space] -> ADP [cytosol] + H+ [cytosol] + L-methionyl-L-alanine [cytosol] + phosphate [cytosol]
   Genes: (Eggerthella_lenta_W1BHI6.CDS.1496 or Eggerthella_lenta_W1BHI6.CDS.53 or Eggerthella_lenta_W1BHI6.CDS.1496_CDS or Eggerthella_lenta_W1BHI6.CDS.53_CDS) or (Eggerthella_lenta_W1BHI6.CDS.55_CDS or Eggerthella_lenta_W1BHI6.CDS.55) or (Eggerthella_lenta_W1BHI6.CDS.54_CDS or Eggerthella_lenta_W1BHI6.CDS.54) or (Eggerthella_lenta_W1BHI6.CDS.2793 or Eggerthella_lenta_W1BHI6.CDS.2793_CDS) or (Eggerthella_lenta_W1BHI6.CDS.57_CDS or Eggerthella_lenta_W1BHI6.CDS.57)

61. D-methionine transport via ABC system
   ATP [cytosol] + H2O [cytosol] + D-Methionine [extracellular space] -> ADP [cytosol] + H+ [cytosol] + D-Methionine [cytosol] + phosphate [cytosol]
   Genes: (Eggerthella_lenta_W1BHI6.CDS.2049_CDS or Eggerthella_lenta_W1BHI6.CDS.2049) and (Eggerthella_lenta_W1BHI6.CDS.2051 or Eggerthella_lenta_W1BHI6.CDS.2051_CDS) and unknown gene

62. L-methionine S-oxide transport via ABC system
   ATP [cytosol] + H2O [cytosol] + L-Methionine Sulfoxide [extracellular space] -> ADP [cytosol] + H+ [cytosol] + L-Methionine Sulfoxide [cytosol] + phosphate [cytosol]
   Genes: (Eggerthella_lenta_W1BHI6.CDS.2049_CDS or Eggerthella_lenta_W1BHI6.CDS.2049) and unknown gene and (Eggerthella_lenta_W1BHI6.CDS.2051_CDS or Eggerthella_lenta_W1BHI6.CDS.2051)

63. L-methionine R-oxide transport via ABC system
   ATP [cytosol] + H2O [cytosol] + L-methionine-R-sulfoxide [extracellular space] -> ADP [cytosol] + H+ [cytosol] + L-methionine-R-sulfoxide [cytosol] + phosphate [cytosol]
   Genes: (Eggerthella_lenta_W1BHI6.CDS.2051 or Eggerthella_lenta_W1BHI6.CDS.2051_CDS) and unknown gene and (Eggerthella_lenta_W1BHI6.CDS.2049 or Eggerthella_lenta_W1BHI6.CDS.2049_CDS)

64. L-methionine transport via ABC system
   ATP [cytosol] + H2O [cytosol] + L-methionine [extracellular space] -> ADP [cytosol] + H+ [cytosol] + L-methionine [cytosol] + phosphate [cytosol]
   Genes: (Eggerthella_lenta_W1BHI6.CDS.2049_CDS or Eggerthella_lenta_W1BHI6.CDS.2049) and (Eggerthella_lenta_W1BHI6.CDS.2051_CDS or Eggerthella_lenta_W1BHI6.CDS.2051) and unknown gene

65. Menaquinone Secretion/ Uptake (Menaquinone 8)
   Menaquinone 8 [cytosol] <-> Menaquinone 8 [extracellular space]

66. manganese transport in via proton symport
   H+ [extracellular space] + Mn2+ [extracellular space] -> H+ [cytosol] + Mn2+ [cytosol]
   Genes: Eggerthella_lenta_W1BHI6.CDS.2523_CDS or Eggerthella_lenta_W1BHI6.CDS.2468_CDS or Eggerthella_lenta_W1BHI6.CDS.2523 or Eggerthella_lenta_W1BHI6.CDS.2468

67. Menaquinone 7 secretion
   Menaquinone 7 [cytosol] -> Menaquinone 7 [extracellular space]

68. Sodium Proton Antiporter (H:Na Is 1:1)
   H+ [extracellular space] + Sodium [cytosol] <-> H+ [cytosol] + Sodium [extracellular space]
   Genes: (Eggerthella_lenta_W1BHI6.CDS.966 or Eggerthella_lenta_W1BHI6.CDS.1220 or Eggerthella_lenta_W1BHI6.CDS.966_CDS or Eggerthella_lenta_W1BHI6.CDS.1220_CDS) or (Eggerthella_lenta_W1BHI6.CDS.2204_CDS or Eggerthella_lenta_W1BHI6.CDS.3049 or Eggerthella_lenta_W1BHI6.CDS.2204 or Eggerthella_lenta_W1BHI6.CDS.1197_CDS or Eggerthella_lenta_W1BHI6.CDS.1197 or Eggerthella_lenta_W1BHI6.CDS.3049_CDS) or ((Eggerthella_lenta_W1BHI6.CDS.1197 or Eggerthella_lenta_W1BHI6.CDS.3049_CDS or Eggerthella_lenta_W1BHI6.CDS.2204 or Eggerthella_lenta_W1BHI6.CDS.1197_CDS or Eggerthella_lenta_W1BHI6.CDS.3049 or Eggerthella_lenta_W1BHI6.CDS.2204_CDS) and unknown gene)

69. Transport of Ammonium ion, EC 3.2.1.18
   Ammonium [extracellular space] <-> Ammonium [cytosol]

70. NMN permease
   NMN [extracellular space] -> NMN [cytosol]

71. nitrite transport in via proton symport, irreversible
   H+ [extracellular space] + Nitrite [extracellular space] -> H+ [cytosol] + Nitrite [cytosol]
   Genes: Eggerthella_lenta_W1BHI6.CDS.1157 or Eggerthella_lenta_W1BHI6.CDS.1157_CDS

72. nitrate transport in via proton symport
   H+ [extracellular space] + Nitrate [extracellular space] -> H+ [cytosol] + Nitrate [cytosol]
   Genes: Eggerthella_lenta_W1BHI6.CDS.1157 or Eggerthella_lenta_W1BHI6.CDS.1157_CDS

73. O2 transport in via diffusion
   O2 [extracellular space] -> O2 [cytosol]

74. Octadecanoate transport via proton symport
   H+ [extracellular space] + octadecanoate (n-C18:0) [extracellular space] -> H+ [cytosol] + octadecanoate (n-C18:0) [cytosol]

75. Lead (Pb+2) ABC transporter
   ATP [cytosol] + H2O [cytosol] + Lead [cytosol] -> ADP [cytosol] + H+ [cytosol] + Lead [extracellular space] + phosphate [cytosol]
   Genes: Eggerthella_lenta_W1BHI6.CDS.2874 or Eggerthella_lenta_W1BHI6.CDS.2874_CDS or Eggerthella_lenta_W1BHI6.CDS.2865 or Eggerthella_lenta_W1BHI6.CDS.2302 or Eggerthella_lenta_W1BHI6.CDS.2302_CDS or Eggerthella_lenta_W1BHI6.CDS.2865_CDS

76. L-phenylalanine reversible transport via proton symport
   H+ [extracellular space] + L-phenylalanine [extracellular space] <-> H+ [cytosol] + L-phenylalanine [cytosol]

77. phosphate transport via ABC system, EC 3.6.3.27
   ATP [cytosol] + H2O [cytosol] + phosphate [extracellular space] -> ADP [cytosol] + H+ [cytosol] + 2 phosphate [cytosol]
   Genes: (Eggerthella_lenta_W1BHI6.CDS.1788_CDS or Eggerthella_lenta_W1BHI6.CDS.1788) and (Eggerthella_lenta_W1BHI6.CDS.1787 or Eggerthella_lenta_W1BHI6.CDS.1787_CDS) and (Eggerthella_lenta_W1BHI6.CDS.1789_CDS or Eggerthella_lenta_W1BHI6.CDS.1789) and (Eggerthella_lenta_W1BHI6.CDS.1790_CDS or Eggerthella_lenta_W1BHI6.CDS.1790)

78. PIt6b irreversible
   H+ [extracellular space] + phosphate [extracellular space] -> H+ [cytosol] + phosphate [cytosol]
   Genes: Eggerthella_lenta_W1BHI6.CDS.1156 or Eggerthella_lenta_W1BHI6.CDS.1825 or Eggerthella_lenta_W1BHI6.CDS.1156_CDS or Eggerthella_lenta_W1BHI6.CDS.1825_CDS

79. PIt7ir
   3 Sodium [extracellular space] + phosphate [extracellular space] -> 3 Sodium [cytosol] + phosphate [cytosol]
   Genes: Eggerthella_lenta_W1BHI6.CDS.944_CDS or Eggerthella_lenta_W1BHI6.CDS.944

80. Pantothenate sodium symporter
   Sodium [extracellular space] + (R)-Pantothenate [extracellular space] -> Sodium [cytosol] + (R)-Pantothenate [cytosol]
   Genes: Eggerthella_lenta_W1BHI6.CDS.2162_CDS or Eggerthella_lenta_W1BHI6.CDS.2162

81. Diphosphate export via proton symport
   H+ [cytosol] + Diphosphate [cytosol] -> H+ [extracellular space] + Diphosphate [extracellular space]
   Genes: Eggerthella_lenta_W1BHI6.CDS.1156_CDS or Eggerthella_lenta_W1BHI6.CDS.1825_CDS or Eggerthella_lenta_W1BHI6.CDS.1156 or Eggerthella_lenta_W1BHI6.CDS.1825

82. proline transporter
   Sodium [extracellular space] + L-proline [extracellular space] <-> Sodium [cytosol] + L-proline [cytosol]
   Genes: (Eggerthella_lenta_W1BHI6.CDS.3052 or Eggerthella_lenta_W1BHI6.CDS.3052_CDS) or (Eggerthella_lenta_W1BHI6.CDS.1482_CDS or Eggerthella_lenta_W1BHI6.CDS.1482)

83. riboflavin transport in via proton symport reversible
   H+ [extracellular space] + Riboflavin [extracellular space] <-> H+ [cytosol] + Riboflavin [cytosol]
   Genes: Eggerthella_lenta_W1BHI6.CDS.891_CDS or Eggerthella_lenta_W1BHI6.CDS.1258_CDS or Eggerthella_lenta_W1BHI6.CDS.891 or Eggerthella_lenta_W1BHI6.CDS.1258

84. L-serine reversible transport via proton symport
   H+ [extracellular space] + L-serine [extracellular space] <-> H+ [cytosol] + L-serine [cytosol]

85. Siroheme transport via ABC system
   ATP [cytosol] + H2O [cytosol] + Siroheme [extracellular space] -> ADP [cytosol] + H+ [cytosol] + phosphate [cytosol] + Siroheme [cytosol]

86. sulfate transport in via proton symport
   H+ [extracellular space] + sulfate [extracellular space] <-> H+ [cytosol] + sulfate [cytosol]
   Genes: Eggerthella_lenta_W1BHI6.CDS.349_CDS or Eggerthella_lenta_W1BHI6.CDS.349

87. spermidine transport via ABC system, EC 3.6.3.31
   ATP [cytosol] + H2O [cytosol] + Spermidine [extracellular space] -> ADP [cytosol] + H+ [cytosol] + phosphate [cytosol] + Spermidine [cytosol]

88. succinate transport via proton symport
   H+ [extracellular space] + Succinate [extracellular space] <-> H+ [cytosol] + Succinate [cytosol]

89. Thiamine Transport in via Proton Antiport
   H+ [cytosol] + Thiamin [extracellular space] <-> H+ [extracellular space] + Thiamin [cytosol]
   Genes: Eggerthella_lenta_W1BHI6.CDS.2598 or Eggerthella_lenta_W1BHI6.CDS.2598_CDS or Eggerthella_lenta_W1BHI6.CDS.1060_CDS or Eggerthella_lenta_W1BHI6.CDS.1060

90. L-tryptophan reversible transport via proton symport
   H+ [extracellular space] + L-tryptophan [extracellular space] <-> H+ [cytosol] + L-tryptophan [cytosol]

91. L-tyrosine reversible transport via proton symport
   H+ [extracellular space] + L-tyrosine [extracellular space] <-> H+ [cytosol] + L-tyrosine [cytosol]

92. uracil transport in via proton symport
   H+ [extracellular space] + uracil [extracellular space] -> H+ [cytosol] + uracil [cytosol]
   Genes: (Eggerthella_lenta_W1BHI6.CDS.1060 or Eggerthella_lenta_W1BHI6.CDS.1060_CDS or Eggerthella_lenta_W1BHI6.CDS.2598 or Eggerthella_lenta_W1BHI6.CDS.2598_CDS) or (Eggerthella_lenta_W1BHI6.CDS.719_CDS or Eggerthella_lenta_W1BHI6.CDS.719)

93. L-valine reversible transport via proton symport
   H+ [extracellular space] + L-valine [extracellular space] <-> H+ [cytosol] + L-valine [cytosol]
   Genes: Eggerthella_lenta_W1BHI6.CDS.322_CDS or Eggerthella_lenta_W1BHI6.CDS.322

94. xanthine transport in via proton symport
   H+ [extracellular space] + Xanthine [extracellular space] -> H+ [cytosol] + Xanthine [cytosol]
   Genes: Eggerthella_lenta_W1BHI6.CDS.1269_CDS or Eggerthella_lenta_W1BHI6.CDS.1269

95. Major Facilitator(MFS) TCDB:2.A.1.14.6
   Chloride [extracellular space] <-> Chloride [cytosol]
   Genes: Eggerthella_lenta_W1BHI6.CDS.1719 or Eggerthella_lenta_W1BHI6.CDS.1719_CDS

96. Copper transport via ABC system, EC 3.6.3.4
   ATP [cytosol] + Cu2+ [extracellular space] + H2O [cytosol] -> ADP [cytosol] + Cu2+ [cytosol] + H+ [cytosol] + phosphate [cytosol]
   Genes: Eggerthella_lenta_W1BHI6.CDS.2302_CDS or Eggerthella_lenta_W1BHI6.CDS.2302 or Eggerthella_lenta_W1BHI6.CDS.2865 or Eggerthella_lenta_W1BHI6.CDS.2874_CDS or Eggerthella_lenta_W1BHI6.CDS.2874 or Eggerthella_lenta_W1BHI6.CDS.2865_CDS

97. Copper export via ATPase, EC 3.6.3, 3.6.3.4
   ATP [cytosol] + Cu2+ [cytosol] + H2O [cytosol] -> ADP [cytosol] + Cu2+ [extracellular space] + H+ [cytosol] + phosphate [cytosol]
   Genes: Eggerthella_lenta_W1BHI6.CDS.2865_CDS or Eggerthella_lenta_W1BHI6.CDS.2874 or Eggerthella_lenta_W1BHI6.CDS.2865 or Eggerthella_lenta_W1BHI6.CDS.2874_CDS or Eggerthella_lenta_W1BHI6.CDS.2302_CDS or Eggerthella_lenta_W1BHI6.CDS.2302

98. H+/K+ Gastric/Non-Gastric P-ATPase And ABC ATPase, EC 3.6.3.10, 3.6.3.12
   ATP [cytosol] + H2O [cytosol] + potassium [extracellular space] -> ADP [cytosol] + H+ [extracellular space] + potassium [cytosol] + phosphate [cytosol]
   Genes: (Eggerthella_lenta_W1BHI6.CDS.1388 or Eggerthella_lenta_W1BHI6.CDS.1388_CDS) or (Eggerthella_lenta_W1BHI6.CDS.1387_CDS or Eggerthella_lenta_W1BHI6.CDS.1387) or (Eggerthella_lenta_W1BHI6.CDS.1389_CDS or Eggerthella_lenta_W1BHI6.CDS.1389)

99. potassium transport via uniport reversible (facilitated diffusion)
   potassium [extracellular space] <-> potassium [cytosol]

100. potassium proton antiporter irreversible
   H+ [extracellular space] + potassium [cytosol] -> H+ [cytosol] + potassium [extracellular space]
   Genes: (Eggerthella_lenta_W1BHI6.CDS.1057 or Eggerthella_lenta_W1BHI6.CDS.1057_CDS) or (Eggerthella_lenta_W1BHI6.CDS.3014 or Eggerthella_lenta_W1BHI6.CDS.3014_CDS or Eggerthella_lenta_W1BHI6.CDS.3013 or Eggerthella_lenta_W1BHI6.CDS.3013_CDS)

101. Zinc transport out via antiport
   H+ [extracellular space] + potassium [extracellular space] + Zinc [cytosol] <-> H+ [cytosol] + potassium [cytosol] + Zinc [extracellular space]

102. magnesium transport via ABC system, EC 3.6.3.2
   ATP [cytosol] + H2O [cytosol] + magnesium [extracellular space] -> ADP [cytosol] + H+ [cytosol] + magnesium [cytosol] + phosphate [cytosol]

103. magnesium transport in/out via permease (no H+)
   magnesium [cytosol] <-> magnesium [extracellular space]
   Genes: Eggerthella_lenta_W1BHI6.CDS.1228 or Eggerthella_lenta_W1BHI6.CDS.1228_CDS

Genes: Eggerthella_lenta_W1BHI6.CDS.2279_CDS, Eggerthella_lenta_W1BHI6.CDS.2279, Eggerthella_lenta_W1BHI6.CDS.53_CDS, Eggerthella_lenta_W1BHI6.CDS.1496_CDS, Eggerthella_lenta_W1BHI6.CDS.53, Eggerthella_lenta_W1BHI6.CDS.1496, Eggerthella_lenta_W1BHI6.CDS.55, Eggerthella_lenta_W1BHI6.CDS.55_CDS, Eggerthella_lenta_W1BHI6.CDS.54, Eggerthella_lenta_W1BHI6.CDS.54_CDS, Eggerthella_lenta_W1BHI6.CDS.2793, Eggerthella_lenta_W1BHI6.CDS.2793_CDS, Eggerthella_lenta_W1BHI6.CDS.57_CDS, Eggerthella_lenta_W1BHI6.CDS.57, Eggerthella_lenta_W1BHI6.CDS.1060, Eggerthella_lenta_W1BHI6.CDS.2598, Eggerthella_lenta_W1BHI6.CDS.2598_CDS, Eggerthella_lenta_W1BHI6.CDS.1060_CDS, Eggerthella_lenta_W1BHI6.CDS.999_CDS, Eggerthella_lenta_W1BHI6.CDS.999, Eggerthella_lenta_W1BHI6.CDS.1345_CDS, Eggerthella_lenta_W1BHI6.CDS.1345, Eggerthella_lenta_W1BHI6.CDS.2302, Eggerthella_lenta_W1BHI6.CDS.2302_CDS, Eggerthella_lenta_W1BHI6.CDS.2865, Eggerthella_lenta_W1BHI6.CDS.2874_CDS, Eggerthella_lenta_W1BHI6.CDS.2874, Eggerthella_lenta_W1BHI6.CDS.2865_CDS, Eggerthella_lenta_W1BHI6.CDS.2533, Eggerthella_lenta_W1BHI6.CDS.2533_CDS, Eggerthella_lenta_W1BHI6.CDS.1228, Eggerthella_lenta_W1BHI6.CDS.1228_CDS, Eggerthella_lenta_W1BHI6.CDS.721, Eggerthella_lenta_W1BHI6.CDS.1633, Eggerthella_lenta_W1BHI6.CDS.721_CDS, Eggerthella_lenta_W1BHI6.CDS.1633_CDS, Eggerthella_lenta_W1BHI6.CDS.475, Eggerthella_lenta_W1BHI6.CDS.475_CDS, Eggerthella_lenta_W1BHI6.CDS.2584_CDS, Eggerthella_lenta_W1BHI6.CDS.2584, Eggerthella_lenta_W1BHI6.CDS.2956_CDS, Eggerthella_lenta_W1BHI6.CDS.2956, Eggerthella_lenta_W1BHI6.CDS.2844_CDS, Eggerthella_lenta_W1BHI6.CDS.2844, Eggerthella_lenta_W1BHI6.CDS.1388, Eggerthella_lenta_W1BHI6.CDS.1388_CDS, Eggerthella_lenta_W1BHI6.CDS.1387_CDS, Eggerthella_lenta_W1BHI6.CDS.1387, Eggerthella_lenta_W1BHI6.CDS.1389_CDS, Eggerthella_lenta_W1BHI6.CDS.1389, Eggerthella_lenta_W1BHI6.CDS.1833_CDS, Eggerthella_lenta_W1BHI6.CDS.1833, Eggerthella_lenta_W1BHI6.CDS.322, Eggerthella_lenta_W1BHI6.CDS.322_CDS, Eggerthella_lenta_W1BHI6.CDS.1057, Eggerthella_lenta_W1BHI6.CDS.1057_CDS, Eggerthella_lenta_W1BHI6.CDS.3014, Eggerthella_lenta_W1BHI6.CDS.3014_CDS, Eggerthella_lenta_W1BHI6.CDS.3013, Eggerthella_lenta_W1BHI6.CDS.3013_CDS, Eggerthella_lenta_W1BHI6.CDS.2049_CDS, Eggerthella_lenta_W1BHI6.CDS.2049, Eggerthella_lenta_W1BHI6.CDS.2051, Eggerthella_lenta_W1BHI6.CDS.2051_CDS, Eggerthella_lenta_W1BHI6.CDS.2523_CDS, Eggerthella_lenta_W1BHI6.CDS.2468_CDS, Eggerthella_lenta_W1BHI6.CDS.2523, Eggerthella_lenta_W1BHI6.CDS.2468, Eggerthella_lenta_W1BHI6.CDS.966, Eggerthella_lenta_W1BHI6.CDS.1220, Eggerthella_lenta_W1BHI6.CDS.966_CDS, Eggerthella_lenta_W1BHI6.CDS.1220_CDS, Eggerthella_lenta_W1BHI6.CDS.2204_CDS, Eggerthella_lenta_W1BHI6.CDS.3049, Eggerthella_lenta_W1BHI6.CDS.2204, Eggerthella_lenta_W1BHI6.CDS.1197_CDS, Eggerthella_lenta_W1BHI6.CDS.1197, Eggerthella_lenta_W1BHI6.CDS.3049_CDS, Eggerthella_lenta_W1BHI6.CDS.1157, Eggerthella_lenta_W1BHI6.CDS.1157_CDS, Eggerthella_lenta_W1BHI6.CDS.1788_CDS, Eggerthella_lenta_W1BHI6.CDS.1788, Eggerthella_lenta_W1BHI6.CDS.1787, Eggerthella_lenta_W1BHI6.CDS.1787_CDS, Eggerthella_lenta_W1BHI6.CDS.1789_CDS, Eggerthella_lenta_W1BHI6.CDS.1789, Eggerthella_lenta_W1BHI6.CDS.1790_CDS, Eggerthella_lenta_W1BHI6.CDS.1790, Eggerthella_lenta_W1BHI6.CDS.1156, Eggerthella_lenta_W1BHI6.CDS.1825, Eggerthella_lenta_W1BHI6.CDS.1156_CDS, Eggerthella_lenta_W1BHI6.CDS.1825_CDS, Eggerthella_lenta_W1BHI6.CDS.944_CDS, Eggerthella_lenta_W1BHI6.CDS.944, Eggerthella_lenta_W1BHI6.CDS.2162_CDS, Eggerthella_lenta_W1BHI6.CDS.2162, Eggerthella_lenta_W1BHI6.CDS.3052, Eggerthella_lenta_W1BHI6.CDS.3052_CDS, Eggerthella_lenta_W1BHI6.CDS.1482_CDS, Eggerthella_lenta_W1BHI6.CDS.1482, Eggerthella_lenta_W1BHI6.CDS.891_CDS, Eggerthella_lenta_W1BHI6.CDS.1258_CDS, Eggerthella_lenta_W1BHI6.CDS.891, Eggerthella_lenta_W1BHI6.CDS.1258, Eggerthella_lenta_W1BHI6.CDS.349_CDS, Eggerthella_lenta_W1BHI6.CDS.349, Eggerthella_lenta_W1BHI6.CDS.719_CDS, Eggerthella_lenta_W1BHI6.CDS.719, Eggerthella_lenta_W1BHI6.CDS.1269_CDS, Eggerthella_lenta_W1BHI6.CDS.1269, Eggerthella_lenta_W1BHI6.CDS.2207, Eggerthella_lenta_W1BHI6.CDS.1927, Eggerthella_lenta_W1BHI6.CDS.612, Eggerthella_lenta_W1BHI6.CDS.1927_CDS, Eggerthella_lenta_W1BHI6.CDS.2207_CDS, Eggerthella_lenta_W1BHI6.CDS.612_CDS, Eggerthella_lenta_W1BHI6.CDS.1146, Eggerthella_lenta_W1BHI6.CDS.1331_CDS, Eggerthella_lenta_W1BHI6.CDS.1857, Eggerthella_lenta_W1BHI6.CDS.2946_CDS, Eggerthella_lenta_W1BHI6.CDS.2946, Eggerthella_lenta_W1BHI6.CDS.3048_CDS, Eggerthella_lenta_W1BHI6.CDS.1857_CDS, Eggerthella_lenta_W1BHI6.CDS.3048, Eggerthella_lenta_W1BHI6.CDS.1331, Eggerthella_lenta_W1BHI6.CDS.1146_CDS, Eggerthella_lenta_W1BHI6.CDS.1719, Eggerthella_lenta_W1BHI6.CDS.1719_CDS